AGORA2 Enterococcus gallinarum ERR2221362: Fatty acid oxidation
Organism: Enterococcus gallinarum ERR2221362
3 reactions and 6 genes.

1. Acetyl Coenzyme A Carboxylase (ACCOAC), EC 6.4.1.2
   Acetyl-CoA + ATP + Bicarbonate => ADP + proton + Malonyl-CoA + hydrogenphosphate  (cytosol)
   Genes: ERR2221362.contigs.RAST.CDS.3216 or ERR2221362.contigs.RAST.CDS.2889
   Rhea 11311; KEGG R00742; MetaNetX MNXR95219

2. Malonyl Coenzyme A-Acp Transacylase (MCOATA), EC 2.3.1.85
   acyl carrier protein + Malonyl-CoA <=> Coenzyme A + Malonyl-[acyl-carrier protein]  (cytosol)
   Genes: ERR2221362.contigs.RAST.CDS.2495 or ERR2221362.contigs.RAST.CDS.2667
   MetaNetX MNXR35619

3. Acetyl Coenzyme A Acp Transacylase (ACOATA), EC 2.3.1.38
   acyl carrier protein + Acetyl-CoA <=> Acetyl-ACP + Coenzyme A  (cytosol)
   Genes: ERR2221362.contigs.RAST.CDS.2497 and ERR2221362.contigs.RAST.CDS.2493
   MetaNetX MNXR35617